A KEGG organism pathway
Organism: Aureibaculum algae (Prokaryotes > Bacteria > Bacteroidota > Aureibaculum)
Derived from the reference map by orthology, which does not show that the pathway is active here.

Reaction sequence 1
(1) D-Fructose 6-phosphate <=> D-Mannose 6-phosphate. D-Mannose 6-phosphate <=> D-Fructose 6-phosphate (R00772, EC 5.3.1.8). Catalysed by mannose-6-phosphate isomerase: FF125_14080.
(2) D-Mannose 6-phosphate <=> D-Mannose 1-phosphate (R01818, EC 5.4.2.8). Catalysed by phosphomannomutase: glmM (FF125_13825).
(3) D-Mannose 1-phosphate <=> GDP-mannose. GTP + D-Mannose 1-phosphate <=> Diphosphate + GDP-mannose (R00885, EC 2.7.7.13). Catalysed by mannose-1-phosphate guanylyltransferase: FF125_15935.

Reaction sequence 2
(1) alpha-D-Galactose => alpha-D-Galactose 1-phosphate. ATP + alpha-D-Galactose <=> ADP + alpha-D-Galactose 1-phosphate (R01092, EC 2.7.1.6). Catalysed by galactokinase: galK (FF125_02880), galK (FF125_03790), galK (FF125_18680).
(2) alpha-D-Galactose 1-phosphate <=> UDP-alpha-D-galactose. UDP-glucose + alpha-D-Galactose 1-phosphate <=> D-Glucose 1-phosphate + UDP-alpha-D-galactose (R00955, EC 2.7.7.12). Catalysed by UDPglucose--hexose-1-phosphate uridylyltransferase: FF125_02875, FF125_03795, FF125_18685.

Reaction sequence 3
(1) UDP-glucose => UDP-glucuronate. UDP-glucose + H2O + 2 NAD+ <=> UDP-glucuronate + 2 NADH + 2 H+ (R00286, EC 1.1.1.22). Catalysed by UDPglucose 6-dehydrogenase: FF125_00675.
(2) UDP-glucuronate <=> UDP-D-galacturonate (R01385, EC 5.1.3.6). Catalysed by UDP-glucuronate 4-epimerase: FF125_10305.

Reaction sequence 4
(1) L-Fucose => L-Fucose 1-phosphate. ATP + L-Fucose <=> ADP + L-Fucose 1-phosphate (R03161, EC 2.7.1.52). Catalysed by fucokinase / fucose-1-phosphate guanylyltransferase: fkp (FF125_11410).
(2) L-Fucose 1-phosphate <=> GDP-L-fucose. GTP + L-Fucose 1-phosphate <=> Diphosphate + GDP-L-fucose (R01951, EC 2.7.7.30). Catalysed by fucokinase / fucose-1-phosphate guanylyltransferase: fkp.

Reaction sequence 5 (genes listed for only part of it)
(1) D-Fructose 6-phosphate => D-Glucosamine 6-phosphate. L-Glutamine + D-Fructose 6-phosphate <=> L-Glutamate + D-Glucosamine 6-phosphate (R00768, EC 2.6.1.16). Catalysed by glutamine---fructose-6-phosphate transaminase (isomerizing): glmS (FF125_21100).
(2) D-Glucosamine 6-phosphate <=> alpha-D-Glucosamine 1-phosphate. Reaction R02060. No gene is listed for this step.
(3) alpha-D-Glucosamine 1-phosphate => N-Acetyl-alpha-D-glucosamine 1-phosphate. Acetyl-CoA + alpha-D-Glucosamine 1-phosphate <=> CoA + N-Acetyl-alpha-D-glucosamine 1-phosphate (R05332, EC 2.3.1.157). Catalysed by glucosamine-1-phosphate N-acetyltransferase: FF125_12725.
(4) N-Acetyl-alpha-D-glucosamine 1-phosphate => UDP-N-acetyl-alpha-D-glucosamine. Reaction R00416. No gene is listed for this step.
(5) UDP-N-acetyl-alpha-D-glucosamine => UDP-N-acetyl-3-(1-carboxyvinyl)-D-glucosamine. Phosphoenolpyruvate + UDP-N-acetyl-alpha-D-glucosamine <=> UDP-N-acetyl-3-(1-carboxyvinyl)-D-glucosamine + Orthophosphate (R00660, EC 2.5.1.7). Catalysed by UDP-N-acetylglucosamine 1-carboxyvinyltransferase: murA (FF125_12960).
(6) UDP-N-acetyl-3-(1-carboxyvinyl)-D-glucosamine => UDP-N-acetylmuramate. UDP-N-acetylmuramate + NAD+ <=> UDP-N-acetyl-3-(1-carboxyvinyl)-D-glucosamine + NADH + H+ (R03191, EC 1.3.1.98). Catalysed by UDP-N-acetylmuramate dehydrogenase: murB (FF125_06330). Alternatively: UDP-N-acetylmuramate + NADP+ <=> UDP-N-acetyl-3-(1-carboxyvinyl)-D-glucosamine + NADPH + H+ (R03192, EC 1.3.1.98). Catalysed by UDP-N-acetylmuramate dehydrogenase: murB.

Reaction sequence 6 (genes listed for only part of it)
(1) alpha-D-Glucose => alpha-D-Glucose 6-phosphate. Polyphosphate + alpha-D-Glucose <=> Polyphosphate + alpha-D-Glucose 6-phosphate (R02189, EC 2.7.1.63). Catalysed by polyphosphate glucokinase: FF125_10675.
(2) alpha-D-Glucose 6-phosphate <=> D-Glucose 1-phosphate. D-Glucose 1-phosphate <=> alpha-D-Glucose 6-phosphate (R00959, EC 5.4.2.2). Catalysed by phosphoglucomutase: FF125_07280.
(3) D-Glucose 1-phosphate <=> UDP-glucose. Reaction R00289. No gene is listed for this step.

Further reactions
- UDP-glucose <=> UDP-alpha-D-galactose (R00291, EC 5.1.3.2). Catalysed by UDP-glucose 4-epimerase: galE (FF125_00670), galE (FF125_18695).
- D-Glucosamine 6-phosphate => D-Fructose 6-phosphate. D-Glucosamine 6-phosphate + H2O <=> D-Fructose 6-phosphate + Ammonia (R00765, EC 3.5.99.6). Catalysed by glucosamine-6-phosphate deaminase: nagB (FF125_01985), FF125_02040, nagB (FF125_13120).
- UDP-N-acetyl-alpha-D-glucosamine <=> UDP-N-acetyl-D-mannosamine (R00420, EC 5.1.3.14). Catalysed by UDP-N-acetylglucosamine 2-epimerase (non-hydrolysing): FF125_10420.
- Chitin => N-Acetyl-D-glucosamine. Chitin + H2O <=> N-Acetyl-D-glucosamine + Chitin (R01206, EC 3.2.1.14). Catalysed by chitinase: FF125_07810, FF125_15645.
- N-Acetyl-D-glucosamine <=> N-Acetyl-D-mannosamine (R01207, EC 5.1.3.8). Catalysed by N-acylglucosamine 2-epimerase: FF125_09260.
- N-Acetyl-D-glucosamine 6-phosphate => D-Glucosamine 6-phosphate. N-Acetyl-D-glucosamine 6-phosphate + H2O <=> D-Glucosamine 6-phosphate + Acetate (R02059, EC 3.5.1.25). Catalysed by N-acetylglucosamine-6-phosphate deacetylase: FF125_02020.
- Chitin => Chitobiose. Chitin + H2O <=> Chitobiose + Chitin (R02334, EC 3.2.1.14). Catalysed by chitinase: FF125_07810, FF125_15645.
- Chitobiose => N-Acetyl-D-glucosamine. Chitobiose + H2O <=> 2 N-Acetyl-D-glucosamine (R00022, EC 3.2.1.52). Catalysed by beta-N-acetylhexosaminidase: FF125_16590; hexosaminidase: FF125_00285, FF125_02015, FF125_09230, FF125_09360, FF125_13075, FF125_14805, FF125_15295, FF125_15650.
- N-Acetylmuramic acid 6-phosphate <=> N-Acetyl-D-glucosamine 6-phosphate. (R)-Lactate + N-Acetyl-D-glucosamine 6-phosphate <=> N-Acetylmuramic acid 6-phosphate + H2O (R08555, EC 4.2.1.126). Catalysed by N-acetylmuramic acid 6-phosphate etherase: murQ (FF125_07130).
- alpha-D-Glucose 6-phosphate <=> beta-D-Fructose 6-phosphate (R02740, EC 5.3.1.9). Catalysed by glucose-6-phosphate isomerase: FF125_21040.
- alpha-D-Glucose 6-phosphate <=> D-Fructose 6-phosphate (R13199, EC 5.3.1.9). Catalysed by glucose-6-phosphate isomerase: FF125_21040.
- D-Glucose 1-phosphate <=> ADP-glucose. ATP + D-Glucose 1-phosphate <=> Diphosphate + ADP-glucose (R00948, EC 2.7.7.27). Catalysed by glucose-1-phosphate adenylyltransferase: FF125_20880.
- D-Glucose 1-phosphate <=> CDP-glucose. CTP + D-Glucose 1-phosphate <=> Diphosphate + CDP-glucose (R00956, EC 2.7.7.33). Catalysed by glucose-1-phosphate cytidylyltransferase: rfbF (FF125_12085).
- D-Glucose 1-phosphate => dTDP-glucose. dTTP + D-Glucose 1-phosphate <=> Diphosphate + dTDP-glucose (R02328, EC 2.7.7.24). Catalysed by glucose-1-phosphate thymidylyltransferase: rfbA (FF125_01520), FF125_21220.
- 1,4-beta-D-Xylan => D-Xylose. D-Xylose + 1,4-beta-D-Xylan <=> 1,4-beta-D-Xylan + H2O (R01433, EC 3.2.1.37). Catalysed by xylan 1,4-beta-xylosidase: FF125_03980, FF125_09375.
- D-Fructose => D-Fructose 6-phosphate. ATP + D-Fructose <=> ADP + D-Fructose 6-phosphate (R00760, EC 2.7.1.4). Catalysed by fructokinase: FF125_11020.

This pathway is Amino sugar and nucleotide sugar metabolism - Aureibaculum algae.
KEGG pathway fbe00520
Class: Metabolism > Glycan biosynthesis and metabolism

Modules complete in this genome
- UDP-Gal biosynthesis, Gal => UDP-Gal (M00554)
- UDP-GlcA/GalA biosynthesis, UDP-Glc => UDP-GlcA => UDP-GalA (M00999)
- GDP-L-Fuc biosynthesis, L-Fuc => GDP-L-Fuc (M01001)
- GDP-Man biosynthesis, Fru-6P => GDP-Man (M01000)
